alpha-Linolenic acid metabolism in unclassified Clostridiales 2 (metagenomic species pangenome msp_1037)
Subsystem of Gut microbiome atlas model msp_1037, a genome-scale metabolic model of unclassified Clostridiales 2 (metagenomic species pangenome msp_1037). It holds 3 reactions.
The model file names no subsystems; reactions are grouped by the subsystem or pathway that their identifiers have in BiGG, VMH, KEGG or MetaCyc, so a group may be only a fragment of its pathway.

reaction | equation | compartment | EC | gene rule | PMID
rxn07679 | H2O + trans-2-Enoyl-OPC8-CoA → 3-Hydroxy-OPC8-CoA | cytosol | 4.2.1.17, 4.2.1.74 | - | -
rxn07683 | H2O + trans-2-Enoyl-OPC6-CoA → 3-Hydroxy-OPC6-CoA | cytosol | 4.2.1.17, 4.2.1.74 | - | -
rxn07687 | H2O + trans-2-Enoyl-OPC4-CoA → 3-Hydroxy-OPC4-CoA | cytosol | 4.2.1.17, 4.2.1.74 | - | -